L-cysteine biosynthesis in Helicobacter ailurogastricus

Class: Amino-acid biosynthesis. Proteins placed by automatic annotation (unreviewed entries).

Sub-pathway: L-cysteine from L-serine
Step 2 of 2: cysteine synthase (EC 2.5.1.47). Genes: HAL011_13970 (A0A0K2X972)
  O-acetyl-L-serine + hydrogen sulfide = L-cysteine + acetate [RHEA:14829]
